LPS core biosynthesis in Roseateles asaccharophilus

Class: Bacterial outer membrane biogenesis. Proteins placed by automatic annotation (unreviewed entries).

Member: lipid IVA 3-deoxy-D-manno-octulosonic acid transferase (EC 2.4.99.12). Genes: DFR39_10470 (A0A4R6N2Z2)
  lipid IVA (E. coli) + CMP-3-deoxy-beta-D-manno-octulosonate = alpha-Kdo-(2->6)-lipid IVA (E. coli) + CMP + H(+) [RHEA:28066]
